# Starch and sucrose metabolism - Guptibacillus hwajinpoensis
KEGG pathway phj00500
Organism: Guptibacillus hwajinpoensis (Prokaryotes > Bacteria > Bacilli > Guptibacillus)
The steps and any description are KEGG's general ones. This genome's genes are matched to them by orthology.
Class: Metabolism > Carbohydrate metabolism

## Glycogen biosynthesis, glucose-1P => glycogen/starch (module M00854, complete in this genome)
1) D-Glucose 1-phosphate => UDP-glucose. UTP + D-Glucose 1-phosphate <=> Diphosphate + UDP-glucose (R00289, EC 2.7.7.9). Catalysed by UTP--glucose-1-phosphate uridylyltransferase: galU (LC071_08875), galU (LC071_09835).
2) UDP-glucose => Amylose. Reaction R00292. No gene is listed for this step.
3) From the substrate of step 1: D-Glucose 1-phosphate => ADP-glucose. ATP + D-Glucose 1-phosphate <=> Diphosphate + ADP-glucose (R00948, EC 2.7.7.27). Catalysed by glucose-1-phosphate adenylyltransferase: LC071_00310, glgD (LC071_00315).
4) ADP-glucose => Amylose. ADP-glucose + Amylose <=> ADP + Amylose (R02421, EC 2.4.1.21). Catalysed by starch synthase: glgA (LC071_00320).
5) Amylose <=> Starch (R02110, EC 2.4.1.18). Catalysed by 1,4-alpha-glucan branching enzyme: glgB (LC071_00305).

## Further reactions
Starch => D-Glucose 1-phosphate. Starch + Orthophosphate <=> Amylose + D-Glucose 1-phosphate (R02111, EC 2.4.1.1). Catalysed by pullulanase: pulA (LC071_05990).
D-Glucose 1-phosphate <=> D-Glucose 6-phosphate (R08639, EC 5.4.2.2). Catalysed by phosphoglucomutase: LC071_09850, LC071_14720.
D-Glucose => D-Glucose 6-phosphate. ATP + D-Glucose <=> ADP + D-Glucose 6-phosphate (R00299, EC 2.7.1.2). Catalysed by glucokinase: LC071_01270, LC071_03895, LC071_06795, LC071_08645.
D-Glucose 6-phosphate <=> D-Fructose 6-phosphate (R00771, EC 5.3.1.9). Catalysed by glucose-6-phosphate isomerase: LC071_06845.
alpha,alpha'-Trehalose 6-phosphate => D-Glucose + D-Glucose 6-phosphate. H2O + alpha,alpha'-Trehalose 6-phosphate <=> D-Glucose + D-Glucose 6-phosphate (R00837, EC 3.2.1.93). Catalysed by trehalose-6-phosphate hydrolase: treC (LC071_19740).
alpha,alpha-Trehalose => alpha,alpha'-Trehalose 6-phosphate. alpha,alpha-Trehalose + Protein N(pi)-phospho-L-histidine <=> alpha,alpha'-Trehalose 6-phosphate + Protein histidine (R02780, EC 2.7.1.201). Catalysed by sugar PTS system EIIA component: LC071_19730.
Cellobiose => D-Glucose. Cellobiose + H2O <=> 2 D-Glucose (R00306, EC 3.2.1.21). Catalysed by beta-glucosidase: LC071_13825.
Cellodextrin => Cellobiose + D-Glucose. Cellodextrin + (n-2) H2O <=> (n-2) D-Glucose + Cellobiose (R02887, EC 3.2.1.21). Catalysed by beta-glucosidase: LC071_13825.
Starch <=> Dextrin + Maltose (R02112, EC 3.2.1.133). Catalysed by cyclomaltodextrinase / maltogenic alpha-amylase / neopullulanase: LC071_20430.
Maltose => D-Glucose. Maltose + H2O <=> 2 D-Glucose (R00028, EC 3.2.1.20). Catalysed by alpha-glucosidase: LC071_11445.
Maltose => Maltose 6'-phosphate. Protein N(pi)-phospho-L-histidine + Maltose <=> Protein histidine + Maltose 6'-phosphate (R04111, EC 2.7.1.208). Catalysed by sugar PTS system EIIA component: LC071_19730.
Dextrin => D-Glucose. Dextrin + H2O <=> D-Glucose + Dextrin (R01791, EC 3.2.1.10). Catalysed by oligo-1,6-glucosidase: LC071_15120.
Cyclomaltodextrin => Maltodextrin. Cyclomaltodextrin + H2O <=> Maltodextrin (R03122, EC 3.2.1.54). Catalysed by cyclomaltodextrinase / maltogenic alpha-amylase / neopullulanase: LC071_20430.
Maltodextrin => Maltose. Maltodextrin + H2O <=> Maltose (R11262, EC 3.2.1.133). Catalysed by cyclomaltodextrinase / maltogenic alpha-amylase / neopullulanase: LC071_20430.
Sucrose => D-Glucose + D-Fructose. Sucrose + H2O <=> D-Fructose + D-Glucose (R00801, EC 3.2.1.10, 3.2.1.20, 3.2.1.26). Catalysed by oligo-1,6-glucosidase: LC071_15120; alpha-glucosidase: LC071_11445; beta-fructofuranosidase: LC071_06605, LC071_11390.
D-Fructose => D-Fructose 6-phosphate. ATP + D-Fructose <=> ADP + D-Fructose 6-phosphate (R00760, EC 2.7.1.4). Catalysed by fructokinase: LC071_06280.
Sucrose => Sucrose 6-phosphate. Sucrose + Protein N(pi)-phospho-L-histidine <=> Sucrose 6-phosphate + Protein histidine (R00811, EC 2.7.1.211). Catalysed by sucrose PTS system EIIBCA or EIIBC component: LC071_08985, LC071_11395.
Sucrose 6-phosphate => D-Fructose + D-Glucose 6-phosphate. Sucrose 6-phosphate + H2O <=> D-Fructose + D-Glucose 6-phosphate (R03921, EC 3.2.1.26). Catalysed by beta-fructofuranosidase: LC071_06605, LC071_11390.
Isomaltose => D-Glucose. Isomaltose + H2O <=> alpha-D-Glucose + D-Glucose (R01718, EC 3.2.1.10). Catalysed by oligo-1,6-glucosidase: LC071_15120.
beta-D-Glucoside => D-Glucose. beta-D-Glucoside + H2O <=> D-Glucose + ROH (R03527, EC 3.2.1.21). Catalysed by beta-glucosidase: LC071_13825.

## Modules complete in this genome
Glycogen biosynthesis, glucose-1P => glycogen/starch (M00854)
